# Folate transport and metabolism - Candidatus Phytoplasma oryzae
KEGG pathway poe04981
Organism: Candidatus Phytoplasma oryzae (Prokaryotes > Bacteria > Mycoplasmatota > Phytoplasma)
Genes are placed on KEGG's reference pathway by orthology. The organism may not use every step.
Only part of this genome's gene assignments is listed here.
Class: Organismal Systems > Digestive system

[Genes]
- PIE28_01290: thymidylate synthase [K00560; EC 2.1.1.45]
- PIE28_00495: serine hydroxymethyltransferase [K00600; EC 2.1.2.1]
